PlantSEED subsystem: Ubiquinone biosynthesis

Organism: Vitis vinifera. PlantSEED functional roles with their genes and reactions; genes were assigned by protein similarity to curated Arabidopsis enzymes.

Solanesyl diphosphate synthase (EC 2.5.1.85)
  genes: GSVIVT01014066001, GSVIVT01019299001
  Isopentenyldiphosphate + pendp => PPi + all-trans-Hexaprenyl diphosphate
  Isopentenyldiphosphate + Geranylgeranyl diphosphate => PPi + pendp
  Isopentenyldiphosphate + Solanesyl diphosphate => PPi + all trans Decaprenyl diphosphate
  Isopentenyldiphosphate + Farnesylfarnesylgeraniol => PPi + Solanesyl diphosphate
  Isopentenyldiphosphate + Farnesyldiphosphate => PPi + Geranylgeranyl diphosphate
  Isopentenyldiphosphate + all-trans-Heptaprenyl diphosphate => PPi + Farnesylfarnesylgeraniol
  Isopentenyldiphosphate + all-trans-Hexaprenyl diphosphate => PPi + all-trans-Heptaprenyl diphosphate
4-hydroxybenzoate polyprenyltransferase (EC 2.5.1.39)
  genes: GSVIVT01012037001
  4-Hydroxybenzoate + Solanesyl diphosphate => PPi + Nonaprenyl-4-hydroxybenzoate
Ubiquinone biosynthesis monooxygenase COQ6 (EC 1.14.13.-), required for C5-hydroxylation step
  genes: GSVIVT01012536001
  NADPH + O2 + H+ + Nonaprenyl-4-hydroxybenzoate => H2O + NADP + 3,4-dihydroxy-5-all-trans-nonaprenylbenzoate
3,4-dihydroxy-5-polyprenylbenzoate methyltransferase (EC 2.1.1.114)
  genes: GSVIVT01003300001, GSVIVT01003298001
  S-Adenosyl-L-methionine + 3,4-dihydroxy-5-all-trans-nonaprenylbenzoate <=> S-Adenosyl-homocysteine + H+ + 3-(3,7,11,15,19,23-nonamethyltetracosa-2,6,10,14,18,22-hexaenyl) -4-hydroxy-5-methoxy-benzoic acid
Ubiquinone/menaquinone biosynthesis methyltransferase UbiE (EC 2.1.1.-)
  genes: GSVIVT01024342001
  S-Adenosyl-L-methionine + 2-methoxy-6-all trans-nonaprenyl-2-methoxy-1,4-benzoquinol <=> S-Adenosyl-homocysteine + H+ + 2-nonaprenyl-3-methyl-6-methoxy-1,4-benzoquinol
3-demethylubiquinol 3-O-methyltransferase (EC 2.1.1.64)
  genes: GSVIVT01003300001, GSVIVT01003298001
  S-Adenosyl-L-methionine + 3-demethylubiquinol-9 <=> S-Adenosyl-homocysteine + H+ + ubiquinol(9)

Class: Cofactors

MetaCyc pathways covered: ubiquinol-9 biosynthesis (eukaryotic)